Thiamine diphosphate biosynthesis in Bacteroides oleiciplenus YIT 12058

Class: Cofactor biosynthesis. Proteins placed by automatic annotation (unreviewed entries).

Sub-pathway: thiamine phosphate from 4-amino-2-methyl-5-diphosphomethylpyrimidine and 4-methyl-5-(2-phosphoethyl)-thiazole
Step 1 of 1: thiamine phosphate synthase (EC 2.5.1.3). Genes: thiE (HMPREF9447_02850, K9ELI9)
  2-[(2R,5Z)-2-carboxy-4-methylthiazol-5(2H)-ylidene]ethyl phosphate + 4-amino-2-methyl-5-(diphosphooxymethyl)pyrimidine + 2 H(+) = thiamine phosphate + CO2 + diphosphate [RHEA:47844]
  4-methyl-5-(2-phosphooxyethyl)-thiazole + 4-amino-2-methyl-5-(diphosphooxymethyl)pyrimidine + H(+) = thiamine phosphate + diphosphate [RHEA:22328]
  2-(2-carboxy-4-methylthiazol-5-yl)ethyl phosphate + 4-amino-2-methyl-5-(diphosphooxymethyl)pyrimidine + 2 H(+) = thiamine phosphate + CO2 + diphosphate [RHEA:47848]

Sub-pathway: thiamine diphosphate from thiamine phosphate
Step 1 of 1: thiamine-phosphate kinase (EC 2.7.4.16). Genes: thiL (HMPREF9447_03346, K9DZR4)
  thiamine phosphate + ATP = thiamine diphosphate + ADP [RHEA:15913]

Not placed at a step:
Member: phosphomethylpyrimidine synthase (EC 4.1.99.17). Genes: thiC (HMPREF9447_02849, K9DYB3)
  5-amino-1-(5-phospho-beta-D-ribosyl)imidazole + S-adenosyl-L-methionine = 4-amino-2-methyl-5-(phosphooxymethyl)pyrimidine + CO + 5'-deoxyadenosine + formate + L-methionine + 3 H(+) [RHEA:24840]
Member: sulfide-dependent adenosine diphosphate thiazole synthase (EC 2.4.2.59). Genes: thi4 (HMPREF9447_02848, K9DZX7)
  hydrogen sulfide + glycine + NAD(+) = ADP-5-ethyl-4-methylthiazole-2-carboxylate + nicotinamide + 3 H2O + H(+) [RHEA:55704]
